A KEGG organism pathway
Organism: Ornithorhynchus anatinus (platypus) (Eukaryotes > Animals > Mammals > Monotremata)
Genes are placed on KEGG's reference pathway by orthology. The organism may not use every step.

Interactions and regulation (reference wiring, genes placed by orthology)
  KL inhibits INSR and IRS1/IRS2/114808089 [IRS3].
  INSR activates IRS1/IRS2/114808089 [IRS3].
  IRS1/IRS2/114808089 [IRS3] activates PIK3CB group (PIK3CB, PIK3CA, PIK3CD, PIK3R2, PIK3R3, PIK3R1).
  PIK3CB group activates Phosphatidylinositol-3,4,5-trisphosphate.
  Phosphatidylinositol-3,4,5-trisphosphate activates AKT3/AKT1/AKT2.
  AKT3/AKT1/AKT2 activates ADCY1 group (ADCY1, ADCY2, ADCY3, ADCY4, ADCY5, ADCY6, ADCY7, ADCY8, ADCY9).
  AKT3/AKT1/AKT2 activates MTOR/RPTOR/AKT1S1 by phosphorylation.
  AKT3/AKT1/AKT2 inhibits the complex of TSC2 + TSC1.
  AKT3/AKT1/AKT2 inhibits FOXO1/FOXO3 by phosphorylation.
  ADCY1 group activates 3',5'-Cyclic AMP.
  3',5'-Cyclic AMP activates PRKACB/PRKACA.
  PRKACB/PRKACA inhibits FOXO1/FOXO3 by phosphorylation.
  PRKACB/PRKACA induces expression of EHMT1/EHMT2.
  FOXO1/FOXO3 induces expression of SOD2, CAT and ATG5.
  The complex of TSC2 + TSC1 inhibits RHEB.
  RHEB activates MTOR/RPTOR/AKT1S1.
  MTOR/RPTOR/AKT1S1 activates RPS6KB2/RPS6KB1 by phosphorylation.
  MTOR/RPTOR/AKT1S1 inhibits the complex of ULK1 + RB1CC1 + ATG13 + ATG101 and EIF4EBP1 by phosphorylation.
  EIF4EBP1 inhibits EIF4E2/EIF4E/EIF4E1B.
  INS activates INSR.
  IGF1 activates IGF1R.
  IGF1R activates HRAS/KRAS/NRAS.
  HRAS/KRAS/NRAS activates PIK3CB group.
  KL inhibits IGF1R.
  Sirolimus activates MTOR/RPTOR/AKT1S1.
  ADIPOQ activates ADIPOR1/ADIPOR2.
  ADIPOR1/ADIPOR2 activates APPL1.
  APPL1 activates Calcium cation.
  Calcium cation activates CAMKK2.
  CAMKK2 activates PRKAA1 group (PRKAA1, PRKAA2, PRKAB2, PRKAB1, PRKAG2, PRKAG1, PRKAG3) and CAMK4/100076517 [CAMK4] by phosphorylation.
  PRKAA1 group activates the complex of TSC2 + TSC1 by phosphorylation.
  PRKAA1 group activates NAD+.
  PRKAA1 group inhibits MTOR/RPTOR/AKT1S1.
  PRKAA1 group activates FOXO1/FOXO3.
  NAD+ activates SIRT1.
  SIRT1 activates PPARGC1A and FOXO1/FOXO3.
  SIRT1 inhibits BAX, TP53, NFKB1/RELA and PPARG.
  CAMK4/100076517 [CAMK4] indirectly induces expression of PPARGC1A.
  Metformin indirectly activates PRKAA1 group.
  Metformin indirectly inhibits MTOR/RPTOR/AKT1S1.
  AMP indirectly activates STK11/114808770 [STK11].
  STK11/114808770 [STK11] activates PRKAA1 group by phosphorylation.
  TP53 induces expression of SESN3/SESN1/SESN2.
  SESN3/SESN1/SESN2 activates PRKAA1 group.
  Resveratrol indirectly activates SIRT1.

Genes
  INS (114810063): insulin [K04526]
  INSR (100079104): insulin receptor [K04527; EC 2.7.10.1]
  IGF1 (100075905): insulin-like growth factor I-like [K05459]
  IGF1R (100077556): insulin-like growth factor 1 receptor-like [K05087; EC 2.7.10.1]
  IRS1 (103170729): insulin receptor substrate 1 [K16172]
  IRS2 (114805830): insulin receptor substrate 2 [K07187]
  114808089: insulin receptor substrate 3 [K17445]
  HRAS (114809992): GTPase HRas [K02833]
  KRAS (100085430): GTPase KRas-like [K07827]
  NRAS (100074671): GTPase NRas [K07828]
  PIK3CB (100086270): phosphatidylinositol-4,5-bisphosphate 3-kinase, catalytic subunit beta [K00922; EC 2.7.1.153]
  PIK3CA (100073788): phosphatidylinositol-4 [K00922; EC 2.7.1.153]
  PIK3CD (100074273): phosphatidylinositol 4,5-bisphosphate 3-kinase catalytic subunit delta isoform isoform X1 [K00922; EC 2.7.1.153]
  PIK3R2 (100080187): phosphoinositide-3-kinase, regulatory subunit 2 (beta) [K02649]
  PIK3R3 (100082075): phosphatidylinositol 3-kinase regulatory subunit gamma-like [K02649]
  PIK3R1 (103167126): phosphatidylinositol 3-kinase regulatory subunit alpha [K02649]
  AKT3 (100083320): RAC-gamma serine/threonine-protein kinase-like [K04456; EC 2.7.11.1]
  AKT1 (100081473): RAC-alpha serine/threonine-protein kinase-like [K04456; EC 2.7.11.1]
  AKT2 (100090267): RAC-beta serine/threonine-protein kinase isoform X2 [K04456; EC 2.7.11.1]
  ADCY1 (103168601): LOW QUALITY PROTEIN: adenylate cyclase type 1 [K08041; EC 4.6.1.1]
  ADCY2 (100089708): adenylate cyclase 2 (brain) [K08042; EC 4.6.1.1]
  ADCY3 (100085901): adenylate cyclase 3 [K08043; EC 4.6.1.1]
  ADCY4 (103168714): adenylate cyclase type 4 isoform X1 [K08044; EC 4.6.1.1]
  ADCY5 (114811232): adenylate cyclase type 5 [K08045; EC 4.6.1.1]
  ADCY6 (100081118): adenylate cyclase type 6-like [K08046; EC 4.6.1.1]
  ADCY7 (100076221): adenylate cyclase type 7-like [K08047; EC 4.6.1.1]
  ADCY8 (100077908): adenylate cyclase 8 (brain) [K08048; EC 4.6.1.1]
  ADCY9 (100080569): adenylate cyclase type 9-like [K08049; EC 4.6.1.1]
  PRKACB (100078846): cAMP-dependent protein kinase catalytic subunit alpha-like [K04345; EC 2.7.11.11]
  PRKACA (100088079): cAMP-dependent protein kinase catalytic subunit alpha-like [K04345; EC 2.7.11.11]
  CREB1 (100093310): cyclic AMP-responsive element-binding protein 1-like [K05870]
  ATF2 (100077942): activating transcription factor 2 [K04450]
  CREB3L3 (100078176): cyclic AMP-responsive element-binding protein 3-like protein 3-like [K09048]
  CREB3L2 (100092528): cyclic AMP-responsive element-binding protein 3-like protein 2-like [K09048]
  CREB3L1 (100076562): cyclic AMP-responsive element-binding protein 3-like protein 1-like [K09048]
  CREB3 (103165821): cyclic AMP-responsive element-binding protein 3 [K09048]
  ATF4 (100089902): cyclic AMP-dependent transcription factor ATF-4-like [K04374]
  CREB5 (100080655): cyclic AMP-responsive element-binding protein 5-like [K09047]
  ATF6B (100080771): cyclic AMP-dependent transcription factor ATF-6 beta-like [K09049]
  EHMT1 (100078328): euchromatic histone-lysine N-methyltransferase 1 [K11420; EC 2.1.1.355]
  EHMT2 (100082943): LOW QUALITY PROTEIN: histone-lysine N-methyltransferase EHMT2 [K11420; EC 2.1.1.355]
  FOXO1 (100082288): forkhead box protein O1-like [K07201]
  FOXO3 (100080284): forkhead box O3 [K09408]
  SOD2 (100090175): superoxide dismutase [Mn] [K04564; EC 1.15.1.1]
  CAT (100076353): catalase-like [K03781; EC 1.11.1.6]
  ATG5 (100081430): autophagy protein 5-like [K08339]
  KL (100080076): klotho-like [K14756; EC 3.2.1.31]
  TSC1 (100080641): tuberous sclerosis 1 [K07206]
  TSC2 (100086661): tuberin-like [K07207]
  RHEB (100082482): uncharacterized LOC100082482 [K07208]
  MTOR (100079751): mechanistic target of rapamycin (serine/threonine kinase) [K07203; EC 2.7.11.1]
  RPTOR (100090165): regulatory associated protein of MTOR, complex 1 [K07204]
  AKT1S1 (114814792): proline-rich AKT1 substrate 1 isoform X1 [K16184]
  ULK1 (100093196): unc-51-like kinase 1 (C. elegans) [K21357; EC 2.7.11.1]
  ATG13 (100087432): autophagy-related protein 13 isoform X1 [K08331]
  RB1CC1 (100079581): RB1-inducible coiled-coil protein 1 isoform X1 [K17589]
  ATG101 (114814763): autophagy-related protein 101 [K19730]
  RPS6KB2 (100087780): serine/threonine-protein kinase psk1-like [K04688; EC 2.7.11.1]
  RPS6KB1 (100078852): ribosomal protein S6 kinase beta-1-like [K04688; EC 2.7.11.1]
  EIF4EBP1 (100084037): eukaryotic translation initiation factor 4E-binding protein 1-like [K07205]
  EIF4E2 (100082898): eukaryotic translation initiation factor 4E type 2-like [K03259]
  EIF4E (100084131): eukaryotic translation initiation factor 4E-like [K03259]
  EIF4E1B (100090683): eukaryotic translation initiation factor 4E-like [K03259]
  ADIPOQ (100075105): adiponectin-like [K07296]
  ADIPOR1 (100093572): adiponectin receptor 1 [K07297]
  ADIPOR2 (100092102): adiponectin receptor 2 [K07297]
  APPL1 (100089140): DCC-interacting protein 13-alpha [K08733]
  CAMKK2 (100090388): calcium/calmodulin-dependent protein kinase kinase 2 isoform X1 [K07359; EC 2.7.11.17]
  PRKAA1 (100075352): protein kinase, AMP-activated, alpha 1 catalytic subunit [K07198; EC 2.7.11.31]
  PRKAA2 (100088284): 5'-AMP-activated protein kinase catalytic subunit alpha-2 isoform X1 [K07198; EC 2.7.11.31]
  PRKAB2 (100083731): 5'-AMP-activated protein kinase subunit beta-2-like [K07199]
  PRKAB1 (100093063): 5'-AMP-activated protein kinase subunit beta-1 [K07199]
  PRKAG2 (100082459): 5'-AMP-activated protein kinase subunit gamma-2-like [K07200]
  PRKAG1 (100080957): 5'-AMP-activated protein kinase subunit gamma-1 [K07200]
  PRKAG3 (100082856): 5'-AMP-activated protein kinase subunit gamma-3 [K07200]
  SIRT1 (100077037): LOW QUALITY PROTEIN: NAD-dependent protein deacetylase sirtuin-1 [K11411; EC 2.3.1.286]
  BAX (114814649): apoptosis regulator BAX isoform X1 [K02159]
  TP53 (100092821): cellular tumor antigen p53 [K04451]
  NFKB1 (100083819): nuclear factor NF-kappa-B p105 subunit-like [K02580]
  RELA (100074633): transcription factor p65-like [K04735]
  PPARG (100080852): peroxisome proliferator-activated receptor gamma [K08530]
  PPARGC1A (100081496): peroxisome proliferator-activated receptor gamma, coactivator 1 alpha [K07202]
  STK11 (100090823): serine/threonine-protein kinase 11-like [K07298; EC 2.7.11.1]
  114808770: serine/threonine-protein kinase STK11 isoform X1 [K07298; EC 2.7.11.1]
  SESN3 (100080386): sestrin 3 [K10141]
  SESN1 (100093472): sestrin 1 [K10141]
  SESN2 (100091493): sestrin-2-like [K10141, K20394]
  CAMK4 (100082421): calcium/calmodulin-dependent protein kinase type IV-like [K05869; EC 2.7.11.17]
  100076517: calcium/calmodulin-dependent protein kinase type IV-like [K05869; EC 2.7.11.17]

Compounds on the reference map, across all species
NAD+; AMP; Calcium cation; 3',5'-Cyclic AMP; Resveratrol; Phosphatidylinositol-3,4,5-trisphosphate; Metformin; Sirolimus

This pathway is Longevity regulating pathway - Ornithorhynchus anatinus (platypus).
KEGG pathway oaa04211
Class: Organismal Systems > Aging

Regulation of longevity depends on genetic and environmental factors. Caloric restriction (CR), that is limiting food intake, is recognized in mammals as the best characterized and most reproducible strategy for extending lifespan. Four pathways have been implicated in mediating the CR effect. These are the insulin like growth factor (IGF-1)/insulin signaling pathway, the sirtuin pathway, the adenosine monophosphate (AMP) activated protein kinase (AMPK) pathway and the target of rapamycin (TOR) pathway. The collective response of these pathways to CR is believed to promote cellular fitness and ultimately longevity via activation of autophagy, stress defense mechanisms, and survival pathways while attenuating proinflammatory mediators and cellular growth. Furthermore, there is evidence supporting that life span extension can be achieved with pharmacologic agents that mimic the effects of caloric restriction, such as rapamycin, via mTOR signaling blockade, resveratrol, by activating SIRT1 activity, and metformin, which seems to be a robust stimulator of AMPK activity. As an aging suppressor, Klotho is an important molecule in aging processes and its overexpression results in longevity.

Related pathways
  NF-kappa B signaling pathway; FoxO signaling pathway; p53 signaling pathway; Autophagy - animal; mTOR signaling pathway; PI3K-Akt signaling pathway; AMPK signaling pathway; Insulin signaling pathway
